Coenzyme A biosynthesis in Mesorhizobium neociceri

Class: Cofactor biosynthesis. Proteins placed by automatic annotation (unreviewed entries).

Sub-pathway: CoA from (R)-pantothenate
Step 1 of 5: pantothenate kinase (EC 2.7.1.33). Genes: coaA (H0241_07725, A0A838B0E6)
  (R)-pantothenate + ATP = (R)-4'-phosphopantothenate + ADP + H(+) [RHEA:16373]
Step 3 of 5: phosphopantothenoylcysteine decarboxylase (EC 4.1.1.36); phosphopantothenate--cysteine ligase (CTP) (EC 6.3.2.5). Genes: coaBC (H0241_10690, A0A838B1K0)
  N-[(R)-4-phosphopantothenoyl]-L-cysteine + H(+) = (R)-4'-phosphopantetheine + CO2 [RHEA:16793]
  (R)-4'-phosphopantothenate + L-cysteine + CTP = N-[(R)-4-phosphopantothenoyl]-L-cysteine + CMP + diphosphate + H(+) [RHEA:19397]
Step 4 of 5: pantetheine-phosphate adenylyltransferase (EC 2.7.7.3). Genes: coaD (H0241_09250, A0A838B3A1)
  (R)-4'-phosphopantetheine + ATP + H(+) = 3'-dephospho-CoA + diphosphate [RHEA:19801]
Step 5 of 5: dephospho-CoA kinase (EC 2.7.1.24). Genes: coaE (H0241_25150, A0A838BD76)
  3'-dephospho-CoA + ATP = ADP + CoA + H(+) [RHEA:18245]
